A KEGG organism pathway
Organism: Enterobacter roggenkampii DSM 16690 (Prokaryotes > Bacteria > Enterobacteria > Enterobacter)
Derived from the reference map by orthology, which does not show that the pathway is active here.

[Reactions]
- sn-Glycerol 3-phosphate => 1-Acyl-sn-glycerol 3-phosphate. sn-Glycerol 3-phosphate + Acyl-CoA <=> 1-Acyl-sn-glycerol 3-phosphate + CoA (R00851, EC 2.3.1.15). Catalysed by glycerol-3-phosphate O-acyltransferase: BFV67_01445.
- 1-Acyl-sn-glycerol 3-phosphate => Phosphatidate. Phosphatidate + CoA <=> 1-Acyl-sn-glycerol 3-phosphate + Acyl-CoA (R02241, EC 2.3.1.51). Catalysed by 1-acyl-sn-glycerol-3-phosphate acyltransferase: BFV67_18580.
- Glycerol => sn-Glycerol 3-phosphate. ATP + Glycerol <=> ADP + sn-Glycerol 3-phosphate (R00847, EC 2.7.1.30). Catalysed by glycerol kinase: BFV67_21665.
- Acyl phosphate + sn-Glycerol 3-phosphate => 1-Acyl-sn-glycerol 3-phosphate. Acyl phosphate + sn-Glycerol 3-phosphate <=> 1-Acyl-sn-glycerol 3-phosphate + Orthophosphate (R12241, EC 2.3.1.275). Catalysed by acyl phosphate:glycerol-3-phosphate acyltransferase: BFV67_18760.
- 1,2-Diacyl-sn-glycerol => Phosphatidate. ATP + 1,2-Diacyl-sn-glycerol <=> ADP + Phosphatidate (R02240, EC 2.7.1.107). Catalysed by diacylglycerol kinase (ATP): BFV67_01450.
- Digalactosyl-diacylglycerol => 1,2-Diacyl-3-beta-D-galactosyl-sn-glycerol. Digalactosyl-diacylglycerol + H2O <=> 1,2-Diacyl-3-beta-D-galactosyl-sn-glycerol + D-Galactose (R04470, EC 3.2.1.22). Catalysed by alpha-galactosidase: BFV67_21750.
- Glycerol <=> Glycerone. Glycerol + NAD+ <=> Glycerone + NADH + H+ (R01034, EC 1.1.1.6). Catalysed by glycerol dehydrogenase: gldA (BFV67_21585).
- Glycerone => Glycerone phosphate. ATP + Glycerone <=> ADP + Glycerone phosphate (R01011, EC 2.7.1.29). Catalysed by glycerone kinase: BFV67_19645.
- D-Glyceraldehyde <=> D-Glycerate. D-Glyceraldehyde + NAD+ + H2O <=> D-Glycerate + NADH + H+ (R01752, EC 1.2.1.3). Catalysed by aldehyde dehydrogenase (NAD+): BFV67_02710.
- D-Glycerate => 2-Phospho-D-glycerate. D-Glycerate + ATP <=> 2-Phospho-D-glycerate + ADP (R08572, EC 2.7.1.165). Catalysed by glycerate 2-kinase: BFV67_17610.
- Acyl-[acyl-carrier protein] => Acyl phosphate. Acyl-[acyl-carrier protein] + Orthophosphate <=> Acyl phosphate + Acyl-carrier protein (R12240, EC 2.3.1.274). Catalysed by phosphate acyltransferase: BFV67_08115.

[Compounds on the reference map, across all species]
UDP-glucose; Acyl-CoA; sn-Glycerol 3-phosphate; D-Glucose 1-phosphate; Glycerone phosphate; Glycerol; Fatty acid; Acyl-[acyl-carrier protein]; Glycerone; 3-Phospho-D-glycerate; D-Glycerate; Phosphatidate; Triacylglycerol; D-Glyceraldehyde; 2-Phospho-D-glycerate; 1,2-Diacyl-sn-glycerol; 1-Acyl-sn-glycerol 3-phosphate; 3-Hydroxypropanal; 1-Acylglycerol; Acyl phosphate; Propane-1,3-diol; 1,2-Diacyl-3-beta-D-galactosyl-sn-glycerol; 3-D-Glucosyl-1,2-diacylglycerol; 2-Acyl-3-O-(beta-D-galactosyl)-sn-glycerol; 1,2-Diacyl-3-[3-(alpha-D-N-acetylneuraminyl)-beta-D-galactosyl]-sn-glycerol; 3-beta-D-Galactosyl-sn-glycerol; Digalactosyl-diacylglycerol; Acyl1-monogalactosyl-diacylglycerol; Diglucosyldiacylglycerol; Glycerophosphoglycoglycerolipid; Lipoteichoic acid; 1,2-Diacyl-3-alpha-D-glucosyl-sn-glycerol; alpha-Kojibiosyldiacylglycerol; UDP-6-sulfoquinovose; Sulfoquinovosyldiacylglycerol; Glycerophosphoglycoglycerolipid; Lipoteichoic acid; 1,2-Diacyl-3-O-[beta-D-galactosyl-(1->6)-beta-D-galactosyl]-sn-glycerol

The pathway described above: Glycerolipid metabolism - Enterobacter roggenkampii DSM 16690
KEGG pathway ern00561
Class: Metabolism > Lipid metabolism

[Related pathways]
- Glycolysis / Gluconeogenesis; Fatty acid degradation; Glycerophospholipid metabolism
